Atrazine degradation - Gryllotalpicola protaetiae
KEGG pathway gry00791
Organism: Gryllotalpicola protaetiae (Prokaryotes > Bacteria > Actinomycetota > Gryllotalpicola)
Genes are placed on KEGG's reference pathway by orthology. The organism may not use every step.
Only part of this genome's gene assignments is listed here.
Class: Metabolism > Xenobiotics biodegradation and metabolism

Reactions:
Urea-1-carboxylate => CO2. Urea-1-carboxylate + H2O <=> 2 CO2 + 2 Ammonia (R00005, EC 3.5.1.54). Catalysed by allophanate hydrolase: atzF (D7I44_06735).
